Acarbose and validamycin biosynthesis - Mycolicibacterium chitae
KEGG pathway mcht00525
Organism: Mycolicibacterium chitae (Prokaryotes > Bacteria > Actinomycetota > Mycolicibacterium)
Derived from the reference map by orthology, which does not show that the pathway is active here.
Class: Metabolism > Biosynthesis of other secondary metabolites

## Reactions
- D-Glucose 1-phosphate => dTDP-glucose. dTTP + D-Glucose 1-phosphate <=> Diphosphate + dTDP-glucose (R02328, EC 2.7.7.24). Catalysed by glucose-1-phosphate thymidylyltransferase: rmlA (MCHIJ_12180).
- dTDP-glucose => dTDP-4-oxo-6-deoxy-D-glucose. dTDP-glucose <=> dTDP-4-oxo-6-deoxy-D-glucose + H2O (R06513, EC 4.2.1.46). Catalysed by dTDP-glucose 4,6-dehydratase: rmlB1 (MCHIJ_00690).
